A KEGG organism pathway
Organism: Roseivivax sp. THAF197b (Prokaryotes > Bacteria > Alphaproteobacteria > Roseivivax)
Genes are placed on KEGG's reference pathway by orthology. The organism may not use every step.

Reaction sequence 1
1. Palmitoyl-CoA => trans-Hexadec-2-enoyl-CoA. Palmitoyl-CoA + FAD <=> trans-Hexadec-2-enoyl-CoA + FADH2 (R01279, EC 1.3.8.7). Catalysed by acyl-CoA dehydrogenase: bbsG (FIV09_01525), mmgC1 (FIV09_12755), acdA3 (FIV09_19135).
2. trans-Hexadec-2-enoyl-CoA <=> (S)-3-Hydroxyhexadecanoyl-CoA. (S)-3-Hydroxyhexadecanoyl-CoA <=> trans-Hexadec-2-enoyl-CoA + H2O (R04738, EC 4.2.1.17). Catalysed by 3-hydroxyacyl-CoA dehydrogenase / enoyl-CoA hydratase / 3-hydroxybutyryl-CoA epimerase: fadJ2 (FIV09_13625).
3. (S)-3-Hydroxyhexadecanoyl-CoA <=> 3-Oxopalmitoyl-CoA. (S)-3-Hydroxyhexadecanoyl-CoA + NAD+ <=> 3-Oxopalmitoyl-CoA + NADH + H+ (R04737, EC 1.1.1.35). Catalysed by 3-hydroxyacyl-CoA dehydrogenase / enoyl-CoA hydratase / 3-hydroxybutyryl-CoA epimerase: fadJ2; 3-hydroxyacyl-CoA dehydrogenase: fadB (FIV09_02785), fadJ1 (FIV09_13260).
4. 3-Oxopalmitoyl-CoA <=> Tetradecanoyl-CoA + Acetyl-CoA. Tetradecanoyl-CoA + Acetyl-CoA <=> CoA + 3-Oxopalmitoyl-CoA (R03991, EC 2.3.1.16). Catalysed by acetyl-CoA acyltransferase: fadA1 (FIV09_02790).
5. Tetradecanoyl-CoA => trans-Tetradec-2-enoyl-CoA. Tetradecanoyl-CoA + FAD <=> trans-Tetradec-2-enoyl-CoA + FADH2 (R03990, EC 1.3.8.7). Catalysed by acyl-CoA dehydrogenase: bbsG, mmgC1, acdA3.
6. trans-Tetradec-2-enoyl-CoA <=> (S)-3-Hydroxytetradecanoyl-CoA. (S)-3-Hydroxytetradecanoyl-CoA <=> trans-Tetradec-2-enoyl-CoA + H2O (R04740, EC 4.2.1.17). Catalysed by 3-hydroxyacyl-CoA dehydrogenase / enoyl-CoA hydratase / 3-hydroxybutyryl-CoA epimerase: fadJ2.
7. (S)-3-Hydroxytetradecanoyl-CoA <=> 3-Oxotetradecanoyl-CoA. (S)-3-Hydroxytetradecanoyl-CoA + NAD+ <=> 3-Oxotetradecanoyl-CoA + NADH (R04739, EC 1.1.1.35). Catalysed by 3-hydroxyacyl-CoA dehydrogenase / enoyl-CoA hydratase / 3-hydroxybutyryl-CoA epimerase: fadJ2; 3-hydroxyacyl-CoA dehydrogenase: fadB, fadJ1.
8. 3-Oxotetradecanoyl-CoA <=> Lauroyl-CoA + Acetyl-CoA. Lauroyl-CoA + Acetyl-CoA <=> CoA + 3-Oxotetradecanoyl-CoA (R03858, EC 2.3.1.16). Catalysed by acetyl-CoA acyltransferase: fadA1.
9. Lauroyl-CoA => 2-trans-Dodecenoyl-CoA. Lauroyl-CoA + FAD <=> 2-trans-Dodecenoyl-CoA + FADH2 (R03857, EC 1.3.8.7). Catalysed by acyl-CoA dehydrogenase: bbsG, mmgC1, acdA3.
10. 2-trans-Dodecenoyl-CoA <=> (S)-3-Hydroxydodecanoyl-CoA. (S)-3-Hydroxydodecanoyl-CoA <=> 2-trans-Dodecenoyl-CoA + H2O (R04170, EC 4.2.1.17). Catalysed by 3-hydroxyacyl-CoA dehydrogenase / enoyl-CoA hydratase / 3-hydroxybutyryl-CoA epimerase: fadJ2.
11. (S)-3-Hydroxydodecanoyl-CoA <=> 3-Oxododecanoyl-CoA. (S)-3-Hydroxydodecanoyl-CoA + NAD+ <=> 3-Oxododecanoyl-CoA + NADH + H+ (R04741, EC 1.1.1.35). Catalysed by 3-hydroxyacyl-CoA dehydrogenase / enoyl-CoA hydratase / 3-hydroxybutyryl-CoA epimerase: fadJ2; 3-hydroxyacyl-CoA dehydrogenase: fadB, fadJ1.
12. 3-Oxododecanoyl-CoA <=> Decanoyl-CoA + Acetyl-CoA. Decanoyl-CoA + Acetyl-CoA <=> CoA + 3-Oxododecanoyl-CoA (R04742, EC 2.3.1.16). Catalysed by acetyl-CoA acyltransferase: fadA1.
13. Decanoyl-CoA => trans-Dec-2-enoyl-CoA. Decanoyl-CoA + FAD <=> trans-Dec-2-enoyl-CoA + FADH2 (R04754, EC 1.3.8.7). Catalysed by acyl-CoA dehydrogenase: bbsG, mmgC1, acdA3.
14. trans-Dec-2-enoyl-CoA <=> (S)-Hydroxydecanoyl-CoA. (S)-Hydroxydecanoyl-CoA <=> trans-Dec-2-enoyl-CoA + H2O (R04744, EC 4.2.1.17). Catalysed by 3-hydroxyacyl-CoA dehydrogenase / enoyl-CoA hydratase / 3-hydroxybutyryl-CoA epimerase: fadJ2.
15. (S)-Hydroxydecanoyl-CoA <=> 3-Oxodecanoyl-CoA. (S)-Hydroxydecanoyl-CoA + NAD+ <=> 3-Oxodecanoyl-CoA + NADH + H+ (R04743, EC 1.1.1.35). Catalysed by 3-hydroxyacyl-CoA dehydrogenase: fadB, fadJ1.
16. 3-Oxodecanoyl-CoA <=> Octanoyl-CoA + Acetyl-CoA. Octanoyl-CoA + Acetyl-CoA <=> CoA + 3-Oxodecanoyl-CoA (R03778, EC 2.3.1.16). Catalysed by acetyl-CoA acyltransferase: fadA1.
17. Octanoyl-CoA => trans-Oct-2-enoyl-CoA. Octanoyl-CoA + FAD <=> trans-Oct-2-enoyl-CoA + FADH2 (R03777, EC 1.3.8.7). Catalysed by acyl-CoA dehydrogenase: bbsG, mmgC1, acdA3.
18. trans-Oct-2-enoyl-CoA <=> (S)-3-Hydroxyoctanoyl-CoA. (S)-3-Hydroxyoctanoyl-CoA <=> trans-Oct-2-enoyl-CoA + H2O (R04746, EC 4.2.1.17). Catalysed by 3-hydroxyacyl-CoA dehydrogenase / enoyl-CoA hydratase / 3-hydroxybutyryl-CoA epimerase: fadJ2.
19. (S)-3-Hydroxyoctanoyl-CoA <=> 3-Oxooctanoyl-CoA. (S)-3-Hydroxyoctanoyl-CoA + NAD+ <=> 3-Oxooctanoyl-CoA + NADH + H+ (R04745, EC 1.1.1.35). Catalysed by 3-hydroxyacyl-CoA dehydrogenase / enoyl-CoA hydratase / 3-hydroxybutyryl-CoA epimerase: fadJ2; 3-hydroxyacyl-CoA dehydrogenase: fadB, fadJ1.
20. 3-Oxooctanoyl-CoA <=> Hexanoyl-CoA + Acetyl-CoA. Hexanoyl-CoA + Acetyl-CoA <=> CoA + 3-Oxooctanoyl-CoA (R04747, EC 2.3.1.16). Catalysed by acetyl-CoA acyltransferase: fadA1.
21. Hexanoyl-CoA => trans-Hex-2-enoyl-CoA. Hexanoyl-CoA + FAD <=> trans-Hex-2-enoyl-CoA + FADH2 (R04751, EC 1.3.8.7). Catalysed by acyl-CoA dehydrogenase: bbsG, mmgC1, acdA3.
22. trans-Hex-2-enoyl-CoA <=> (S)-Hydroxyhexanoyl-CoA. (S)-Hydroxyhexanoyl-CoA <=> trans-Hex-2-enoyl-CoA + H2O (R04749, EC 4.2.1.17). Catalysed by 3-hydroxyacyl-CoA dehydrogenase / enoyl-CoA hydratase / 3-hydroxybutyryl-CoA epimerase: fadJ2.
23. (S)-Hydroxyhexanoyl-CoA <=> 3-Oxohexanoyl-CoA. (S)-Hydroxyhexanoyl-CoA + NAD+ <=> 3-Oxohexanoyl-CoA + NADH + H+ (R04748, EC 1.1.1.35). Catalysed by 3-hydroxyacyl-CoA dehydrogenase / enoyl-CoA hydratase / 3-hydroxybutyryl-CoA epimerase: fadJ2; 3-hydroxyacyl-CoA dehydrogenase: fadB, fadJ1.
24. 3-Oxohexanoyl-CoA <=> Butanoyl-CoA + Acetyl-CoA. Acetyl-CoA + Butanoyl-CoA <=> CoA + 3-Oxohexanoyl-CoA (R01177, EC 2.3.1.16, 2.3.1.9). Catalysed by acetyl-CoA C-acetyltransferase: thlA (FIV09_02745), fadA2 (FIV09_13620), phbA (FIV09_15550), bktB (FIV09_17455), FIV09_18830, fadA1.
25. Butanoyl-CoA => Crotonoyl-CoA. Butanoyl-CoA + FAD <=> FADH2 + Crotonoyl-CoA (R01175, EC 1.3.8.7). Catalysed by acyl-CoA dehydrogenase: bbsG, mmgC1, acdA3.
26. Crotonoyl-CoA <=> (S)-3-Hydroxybutanoyl-CoA. (S)-3-Hydroxybutanoyl-CoA <=> Crotonoyl-CoA + H2O (R03026, EC 4.2.1.17). Catalysed by 3-hydroxyacyl-CoA dehydrogenase / enoyl-CoA hydratase / 3-hydroxybutyryl-CoA epimerase: fadJ2.
27. (S)-3-Hydroxybutanoyl-CoA <=> Acetoacetyl-CoA. (S)-3-Hydroxybutanoyl-CoA + NAD+ <=> Acetoacetyl-CoA + NADH + H+ (R01975, EC 1.1.1.35). Catalysed by 3-hydroxyacyl-CoA dehydrogenase / enoyl-CoA hydratase / 3-hydroxybutyryl-CoA epimerase: fadJ2; 3-hydroxyacyl-CoA dehydrogenase: fadB, fadJ1.
28. Acetoacetyl-CoA <=> Acetyl-CoA. 2 Acetyl-CoA <=> CoA + Acetoacetyl-CoA (R00238, EC 2.3.1.16, 2.3.1.9). Catalysed by acetyl-CoA C-acetyltransferase: thlA, fadA2, phbA, bktB, FIV09_18830, fadA1.

Further reactions
* Hexadecanoic acid <=> Palmitoyl-CoA. ATP + Hexadecanoic acid + CoA <=> AMP + Palmitoyl-CoA + Diphosphate (R01280, EC 6.2.1.3). Catalysed by long-chain-fatty-acid---CoA ligase: FIV09_00765.
* (S)-3-Hydroxybutanoyl-CoA <=> (R)-3-Hydroxybutanoyl-CoA (R03276, EC 5.1.2.3). Catalysed by 3-hydroxyacyl-CoA dehydrogenase / enoyl-CoA hydratase / 3-hydroxybutyryl-CoA epimerase: fadJ2.
* Glutaryl-CoA => Crotonoyl-CoA. Glutaryl-CoA + FAD <=> FADH2 + Crotonoyl-CoA + CO2 (R02487, EC 1.3.8.6). Catalysed by glutaryl-CoA dehydrogenase: acdA2 (FIV09_09050).
* Primary alcohol <=> Aldehyde. Primary alcohol + NAD+ <=> Aldehyde + NADH + H+ (R00623, EC 1.1.1.1). Catalysed by S-(hydroxymethyl)glutathione dehydrogenase / alcohol dehydrogenase: flhA (FIV09_03535), FIV09_13250.
* Aldehyde <=> Fatty acid. Aldehyde + NAD+ + H2O <=> Fatty acid + NADH + H+ (R00631, EC 1.2.1.3). Catalysed by aldehyde dehydrogenase (NAD+): aldA (FIV09_15985), ald2 (FIV09_16015).
* Fatty acid => omega-Hydroxy fatty acid. Fatty acid + Oxygen + 2 Reduced rubredoxin + 2 H+ <=> omega-Hydroxy fatty acid + 2 Oxidized rubredoxin + H2O (R01347, EC 1.14.15.3). Catalysed by alkane 1-monooxygenase: alkB1 (FIV09_01155), alkB2 (FIV09_03085).
* Oxidized rubredoxin => Reduced rubredoxin. 2 Reduced rubredoxin + NAD+ + H+ <=> 2 Oxidized rubredoxin + NADH (R02000, EC 1.18.1.3). Catalysed by 3-phenylpropionate/trans-cinnamate dioxygenase ferredoxin reductase component: fdr (FIV09_15880).
* Reduced rubredoxin + Alkane => Primary alcohol + Oxidized rubredoxin. Alkane + 2 Reduced rubredoxin + Oxygen + 2 H+ <=> 2 Oxidized rubredoxin + Primary alcohol + H2O (R02281, EC 1.14.15.3). Catalysed by alkane 1-monooxygenase: alkB1, alkB2.

Compounds on the reference map, across all species
CoA; Acetyl-CoA; Aldehyde; Butanoyl-CoA; Palmitoyl-CoA; Fatty acid; Primary alcohol; Acyl-carrier protein; Hexadecanoic acid; Acetoacetyl-CoA; Reduced rubredoxin; Oxidized rubredoxin; Glutarate; Hexadecanal; Glutaryl-CoA; Long-chain fatty acid; 1-Hexadecanol; Crotonoyl-CoA; (S)-3-Hydroxybutanoyl-CoA; Alkane; Lauroyl-CoA; Octanoyl-CoA; Tetradecanoyl-CoA; L-Palmitoylcarnitine; 2-trans-Dodecenoyl-CoA; omega-Hydroxy fatty acid; (R)-3-Hydroxybutanoyl-CoA; alpha-Hydroxy fatty acid; (S)-3-Hydroxyhexadecanoyl-CoA; 3-Oxopalmitoyl-CoA; (S)-3-Hydroxytetradecanoyl-CoA; 3-Oxotetradecanoyl-CoA; (S)-3-Hydroxydodecanoyl-CoA; 3-Oxododecanoyl-CoA; (S)-Hydroxydecanoyl-CoA; 3-Oxodecanoyl-CoA; (S)-3-Hydroxyoctanoyl-CoA; 3-Oxooctanoyl-CoA; (S)-Hydroxyhexanoyl-CoA; 3-Oxohexanoyl-CoA; Hexanoyl-CoA; trans-Hex-2-enoyl-CoA; trans-Hexadec-2-enoyl-CoA; trans-Tetradec-2-enoyl-CoA; Decanoyl-CoA; trans-Dec-2-enoyl-CoA; trans-Oct-2-enoyl-CoA; trans,cis-Lauro-2,6-dienoyl-CoA; cis,cis-3,6-Dodecadienoyl-CoA; Long-chain acyl-[acyl-carrier protein]

This pathway is Fatty acid degradation - Roseivivax sp. THAF197b.
KEGG pathway rot00071
Class: Metabolism > Lipid metabolism

Modules complete in this genome
* beta-Oxidation, acyl-CoA synthesis (M00086)
* beta-Oxidation (M00087)

Related pathways
* Citrate cycle (TCA cycle); Fatty acid biosynthesis; Glycerolipid metabolism; Glyoxylate and dicarboxylate metabolism; Butanoate metabolism
